Riboflavin biosynthesis in Paracoccus lutimaris

Class: Cofactor biosynthesis. Proteins placed by automatic annotation (unreviewed entries).

Sub-pathway: 2-hydroxy-3-oxobutyl phosphate from D-ribulose 5-phosphate
Step 1 of 1: 3,4-dihydroxy-2-butanone-4-phosphate synthase (EC 4.1.99.12). Genes: ribB (DFP89_101288, A0A368Z8R3)
  D-ribulose 5-phosphate = (2S)-2-hydroxy-3-oxobutyl phosphate + formate + H(+) [RHEA:18457]

Sub-pathway: 5-amino-6-(D-ribitylamino)uracil from GTP
Step 1 of 4: GTP cyclohydrolase II (EC 3.5.4.25). Genes: ribA (DFP89_111103, A0A368YVC0)
  GTP + 4 H2O = 2,5-diamino-6-hydroxy-4-(5-phosphoribosylamino)-pyrimidine + formate + 2 phosphate + 3 H(+) [RHEA:23704]
Step 2 of 4: diaminohydroxyphosphoribosylaminopyrimidine deaminase (EC 3.5.4.26); 5-amino-6-(5-phosphoribosylamino)uracil reductase (EC 1.1.1.193). Genes: DFP89_101294 (A0A368ZBI0)
  2,5-diamino-6-hydroxy-4-(5-phosphoribosylamino)-pyrimidine + H2O + H(+) = 5-amino-6-(5-phospho-D-ribosylamino)uracil + NH4(+) [RHEA:21868]
  5-amino-6-(5-phospho-D-ribitylamino)uracil + NADP(+) = 5-amino-6-(5-phospho-D-ribosylamino)uracil + NADPH + H(+) [RHEA:17845]

Sub-pathway: riboflavin from 2-hydroxy-3-oxobutyl phosphate and 5-amino-6-(D-ribitylamino)uracil
Step 1 of 2: 6,7-dimethyl-8-ribityllumazine synthase (EC 2.5.1.78). Genes: ribH (DFP89_101287, A0A368Z9Z9)
  (2S)-2-hydroxy-3-oxobutyl phosphate + 5-amino-6-(D-ribitylamino)uracil = 6,7-dimethyl-8-(1-D-ribityl)lumazine + phosphate + 2 H2O + H(+) [RHEA:26152]
